A KEGG organism pathway
Organism: Shinella oryzae (Prokaryotes > Bacteria > Alphaproteobacteria > Shinella)
Genes are placed on KEGG's reference pathway by orthology. The organism may not use every step.
Only part of this genome's gene assignments is listed here.

Reaction sequence 1 (genes listed for only part of it)
Step 1: D-Erythrose 4-phosphate <=> 4-Phospho-D-erythronate. Reaction R01825.
Step 2: 4-Phospho-D-erythronate <=> 2-Oxo-3-hydroxy-4-phosphobutanoate. Reaction R04210.
Step 3: 2-Oxo-3-hydroxy-4-phosphobutanoate <=> O-Phospho-4-hydroxy-L-threonine. O-Phospho-4-hydroxy-L-threonine + 2-Oxoglutarate <=> 2-Oxo-3-hydroxy-4-phosphobutanoate + L-Glutamate (R05085, EC 2.6.1.52). Catalysed by phosphoserine aminotransferase: K6301_11465.
Step 4: O-Phospho-4-hydroxy-L-threonine => 2-Amino-3-oxo-4-phosphonooxybutyrate. O-Phospho-4-hydroxy-L-threonine + NAD+ <=> 2-Amino-3-oxo-4-phosphonooxybutyrate + NADH + H+ (R05681, EC 1.1.1.262). Catalysed by 4-hydroxythreonine-4-phosphate dehydrogenase: pdxA (K6301_04735).
Step 5: 2-Amino-3-oxo-4-phosphonooxybutyrate => 3-Amino-2-oxopropyl phosphate. 2-Amino-3-oxo-4-phosphonooxybutyrate <=> 3-Amino-2-oxopropyl phosphate + CO2 (R07406, EC 1.1.1.262). Catalysed by 4-hydroxythreonine-4-phosphate dehydrogenase: pdxA.
Step 6: 3-Amino-2-oxopropyl phosphate => Pyridoxine phosphate. Reaction R05838.
Step 7: Pyridoxine phosphate => Pyridoxal phosphate. Pyridoxine phosphate + Oxygen <=> Hydrogen peroxide + Pyridoxal phosphate (R00278, EC 1.4.3.5). Catalysed by pyridoxamine 5'-phosphate oxidase: pdxH (K6301_02795).

Further reactions
- O-Phospho-4-hydroxy-L-threonine => 4-Hydroxy-L-threonine. O-Phospho-4-hydroxy-L-threonine + H2O <=> 4-Hydroxy-L-threonine + Orthophosphate (R05086, EC 4.2.3.1). Catalysed by threonine synthase: thrC (K6301_02940).
- Pyridoxal => Pyridoxal phosphate. ATP + Pyridoxal <=> ADP + Pyridoxal phosphate (R00174, EC 2.7.1.35). Catalysed by pyridoxine kinase: pdxY (K6301_14790).
- Pyridoxine <=> Pyridoxal. Pyridoxine + Oxygen <=> Pyridoxal + Hydrogen peroxide (R01711, EC 1.4.3.5). Catalysed by pyridoxamine 5'-phosphate oxidase: pdxH.
- Pyridoxine => Pyridoxine phosphate. ATP + Pyridoxine <=> ADP + Pyridoxine phosphate (R01909, EC 2.7.1.35). Catalysed by pyridoxine kinase: pdxY.
- Pyridoxamine phosphate => Pyridoxal phosphate. Pyridoxamine phosphate + H2O + Oxygen <=> Pyridoxal phosphate + Ammonia + Hydrogen peroxide (R00277, EC 1.4.3.5). Catalysed by pyridoxamine 5'-phosphate oxidase: pdxH.
- Pyridoxamine <=> Pyridoxal. Pyridoxamine + H2O + Oxygen <=> Pyridoxal + Ammonia + Hydrogen peroxide (R01710, EC 1.4.3.5). Catalysed by pyridoxamine 5'-phosphate oxidase: pdxH.
- Pyridoxamine => Pyridoxamine phosphate. ATP + Pyridoxamine <=> ADP + Pyridoxamine phosphate (R02493, EC 2.7.1.35). Catalysed by pyridoxine kinase: pdxY.

Name of this pathway: Vitamin B6 metabolism - Shinella oryzae
KEGG pathway soj00750
Class: Metabolism > Metabolism of cofactors and vitamins
